Organism: Thermodesulfatator autotrophicus. Proteins placed by automatic annotation (unreviewed entries).

Sub-pathway: cob(II)yrinate a,c-diamide from sirohydrochlorin (anaerobic route)
Step 6 of 10: cobalt-precorrin-5B (C(1))-methyltransferase (EC 2.1.1.195). Genes: cbiD (TH606_02820, A0A177EB20)
  Co-precorrin-5B + S-adenosyl-L-methionine = Co-precorrin-6A + S-adenosyl-L-homocysteine [RHEA:26285]
Step 10 of 10: cobyrinate a,c-diamide synthase (glutamine-hydrolyzing) (EC 6.3.5.11). Genes: cbiA (TH606_04805, A0A177E7I8), cbiA (TH606_02840, A0A177E8C2)
  cob(II)yrinate + 2 L-glutamine + 2 ATP + 2 H2O = cob(II)yrinate a,c diamide + 2 L-glutamate + 2 ADP + 2 phosphate + 2 H(+) [RHEA:26289]

Sub-pathway: adenosylcobalamin from cob(II)yrinate a,c-diamide
Step 5 of 7: adenosylcobinamide-phosphate guanylyltransferase (EC 2.7.7.62); adenosylcobinamide kinase (EC 2.7.1.156). Genes: TH606_08585 (A0A177E5V5)
  adenosylcob(III)inamide phosphate + GTP + H(+) = adenosylcob(III)inamide-GDP + diphosphate [RHEA:22712]
  adenosylcob(III)inamide + GTP = adenosylcob(III)inamide phosphate + GDP + H(+) [RHEA:15765]
  adenosylcob(III)inamide + ATP = adenosylcob(III)inamide phosphate + ADP + H(+) [RHEA:15769]
Step 7 of 7: adenosylcobinamide-GDP ribazoletransferase (EC 2.7.8.26). Genes: cobS (TH606_10210, A0A177E4D7)
  alpha-ribazole 5'-phosphate + adenosylcob(III)inamide-GDP = adenosylcob(III)alamin 5'-phosphate + GMP + H(+) [RHEA:23560]
  alpha-ribazole + adenosylcob(III)inamide-GDP = adenosylcob(III)alamin + GMP + H(+) [RHEA:16049]

Not placed at a step:
Member: tRNA (guanine(46)-N(7))-methyltransferase (EC 2.1.1.33). Genes: TH606_02825 (A0A177E9V3)
  guanosine(46) in tRNA + S-adenosyl-L-methionine = N(7)-methylguanosine(46) in tRNA + S-adenosyl-L-homocysteine [RHEA:42708]
Other members. Genes: cobD (TH606_10225, A0A177E5W4), TH606_02815 (A0A177E8S8), cobQ (TH606_03440, A0A177E9K4), cbiF (TH606_02830, A0A177E9L9), TH606_02835 (A0A177EAH7), TH606_02980 (A0A177EB49)

Pathway: adenosylcobalamin biosynthesis (cofactor biosynthesis) in Thermodesulfatator autotrophicus.
